A KEGG organism pathway
Organism: Mycolicibacterium wolinskyi str. Jessa 2025
Projected from a reference pathway through KEGG orthologs, so not all of it need apply to this organism.
Only part of this genome's gene assignments is listed here.

Reaction sequence 1 (genes listed for only part of it)
(1) L-Methionine => S-Adenosyl-L-methionine. Orthophosphate + Diphosphate + S-Adenosyl-L-methionine <=> ATP + L-Methionine + H2O (R00177, EC 2.5.1.6). Catalysed by S-adenosylmethionine synthetase: metK (ACOI2T_19825).
(2) S-Adenosyl-L-methionine => S-Adenosyl-L-homocysteine. Reaction R04858.
(3) S-Adenosyl-L-homocysteine => L-Homocysteine. S-Adenosyl-L-homocysteine + H2O <=> Adenosine + L-Homocysteine (R00192, EC 3.13.2.1). Catalysed by adenosylhomocysteinase: ahcY (ACOI2T_26660).
(4) L-Serine + L-Homocysteine => L-Cystathionine. L-Serine + L-Homocysteine <=> L-Cystathionine + H2O (R01290, EC 4.2.1.22). Catalysed by cystathionine beta-synthase: ACOI2T_08445.

Further reactions
  L-Homoserine => O-Phospho-L-homoserine. ATP + L-Homoserine <=> ADP + O-Phospho-L-homoserine (R01771, EC 2.7.1.39). Catalysed by homoserine kinase: thrB (ACOI2T_10380).
  (S)-2-Aminobutanoate => gamma-L-Glutamyl-L-2-aminobutyrate. ATP + L-Glutamate + (S)-2-Aminobutanoate <=> ADP + Orthophosphate + gamma-L-Glutamyl-L-2-aminobutyrate (R10993, EC 6.3.2.2). Catalysed by glutamate---cysteine ligase: egtA (ACOI2T_02505).
  O-Phospho-L-serine <=> 3-Phosphonooxypyruvate. O-Phospho-L-serine + 2-Oxoglutarate <=> 3-Phosphonooxypyruvate + L-Glutamate (R04173, EC 2.6.1.52). Catalysed by phosphoserine aminotransferase: serC (ACOI2T_05710).

The pathway described above: Cysteine and methionine metabolism - Mycolicibacterium wolinskyi str. Jessa 2025
KEGG pathway mwj00270
Class: Metabolism > Amino acid metabolism
